Bacterial secretion system - Actinomyces howellii
KEGG pathway ahw03070
Organism: Actinomyces howellii (Prokaryotes > Bacteria > Actinomycetota > Actinomyces)
Genes are placed on KEGG's reference pathway by orthology. The organism may not use every step.
Class: Environmental Information Processing > Membrane transport

Genes
- secDF (NCTC11636_00277): preprotein translocase subunit SecD [K03072]
- secF (NCTC11636_00278): preprotein translocase subunit SecF [K03074]
- secE (NCTC11636_01153): Preprotein translocase subunit secE [K03073]
- NCTC11636_00416: preprotein translocase subunit SecG [K03075]
- secY (NCTC11636_01098): preprotein translocase subunit SecY [K03076]
- NCTC11636_00276: preprotein translocase subunit YajC [K03210]
- misCA (NCTC11636_01713): Stage III sporulation protein J [K03217]
- secA (NCTC11636_02406): preprotein translocase subunit SecA [K03070; EC 7.4.2.8]
- ftsY (NCTC11636_00810): Cell division protein FtsY homolog [K03110]
- ffh (NCTC11636_00806): Fifty-four homolog [K03106; EC 3.6.5.4]
- NCTC11636_00361: twin arginine translocase protein A [K03116]
- tatC2 (NCTC11636_00362): Sec-independent protein translocase protein TatCy [K03118]
